# Naphthalene degradation - Laceyella sacchari
KEGG pathway lfb00626
Organism: Laceyella sacchari (Prokaryotes > Bacteria > Bacilli > Laceyella)
Genes are placed on KEGG's reference pathway by orthology. The organism may not use every step.
Class: Metabolism > Xenobiotics biodegradation and metabolism

Reactions:
- 1-Hydroxymethylnaphthalene => 1-Naphthaldehyde. 1-Hydroxymethylnaphthalene + NAD+ <=> 1-Naphthaldehyde + NADH + H+ (R06917, EC 1.1.1.1). Catalysed by alcohol dehydrogenase, propanol-preferring: C1X05_09200.
- (2-Naphthyl)methanol => 2-Naphthaldehyde. (2-Naphthyl)methanol + NAD+ <=> 2-Naphthaldehyde + NADH + H+ (R06927, EC 1.1.1.1). Catalysed by alcohol dehydrogenase, propanol-preferring: C1X05_09200.
